Chromatin organisation > nucleosome remodeling > SWI/SNF chromatin remodeling complexes > core modules > component BSH
Setaria viridis, MapMan bin assignment (PLAZA 5.0)

Identifier: 12.4.1.1.5
Parent bin: Chromatin organisation > nucleosome remodeling > SWI/SNF chromatin remodeling complexes > core modules

Genes assigned to this bin (1):
- LOC117846828 (chromatin structure-remodeling complex protein BSH)
